A KEGG organism pathway
Organism: Bacillus rossius redtenbacheri (Eukaryotes > Animals > Insects > other Insecta)
The steps and any description are KEGG's general ones. This genome's genes are matched to them by orthology.

## Genes
- eIF2alpha (134528105): eukaryotic translation initiation factor 2 subunit 1 [K03237]
- eIF2beta (134544366): translation initiation factor 2 subunit 2 [K03238]
- eIF2Balpha (134530121): translation initiation factor eIF-2B subunit alpha [K03239]
- eIF2Bepsilon (134531693): translation initiation factor eIF-2B subunit epsilon [K03240]
- eIF2Bgamma (134535554): translation initiation factor eIF-2B subunit gamma [K03241]
- eIF2gamma (134542347): translation initiation factor 2 subunit 3 [K03242]
- eIF2Bdelta (134531914): translation initiation factor eIF-2B subunit delta [K03680]
- eIF2Bbeta (134536146): translation initiation factor eIF-2B subunit beta [K03754]
- Hsc70-5 (134530944): molecular chaperone DnaK [K04043]
- 134531856: heat shock protein 60A-like [K04077; EC 5.6.1.7]
- Hsp83 (134528361): heat shock protein 83 [K04079]
- crc (134538370): uncharacterized protein LOC134538370 isoform X1 [K04374]
- 134529753: serine/threonine-protein phosphatase alpha-2 isoform [K06269; EC 3.1.3.16]
- 134530059: uncharacterized protein LOC134530059 [K06269; EC 3.1.3.16]
- 134539487: serine/threonine-protein phosphatase PP1-beta catalytic subunit [K06269; EC 3.1.3.16]
- Tor (134532815): serine\/threonine-protein kinase mTOR [K07203; EC 2.7.11.1]
- raptor (134541248): LOW QUALITY PROTEIN: regulatory-associated protein of mTOR [K07204]
- 134537476: putative glutathione-specific gamma-glutamylcyclotransferase 2 [K07232; EC 4.3.2.7]
- 134541495: glutathione-specific gamma-glutamylcyclotransferase 1 [K07232; EC 4.3.2.7]
- Lst8 (134540388): target of rapamycin complex subunit lst8 isoform X1 [K08266]
- Atg8a (134529572): gamma-aminobutyric acid receptor-associated protein [K08341]
- 134543433: lon protease homolog, mitochondrial-like isoform X1 [K08675; EC 3.4.21.53]
- PEK (134536121): eukaryotic translation initiation factor 2-alpha kinase [K08860; EC 2.7.11.1]
- Hsc70-3 (134537840): endoplasmic reticulum chaperone BiP [K09490; EC 5.6.1.10]
- PRAS40 (134536852): proline-rich AKT1 substrate 1 isoform X1 [K16184]
- 134540868: eukaryotic translation initiation factor 2-alpha kinase 1-like isoform X1 [K16194; EC 2.7.11.1]
- Gcn2 (134535770): eIF-2-alpha kinase GCN2 isoform X1 [K16196; EC 2.7.11.1]
- Tti1 (134534724): TELO2-interacting protein 1 [K20403]
- Chchd2 (134532831): coiled-coil-helix-coiled-coil-helix domain-containing protein 10, mitochondrial [K22758]

Name of this pathway: Integrated stress response (ISR) signaling pathway - Bacillus rossius redtenbacheri
KEGG pathway bror04156
Class: Cellular Processes > Cell growth and death
